GDP-L-fucose biosynthesis via de novo pathway in Bradyrhizobium commune

Class: Nucleotide-sugar biosynthesis. Proteins placed by automatic annotation (unreviewed entries).

Sub-pathway: GDP-L-fucose from GDP-alpha-D-mannose
Step 2 of 2: GDP-L-fucose synthase (EC 1.1.1.271). Genes: fcl (IC761_14340, A0A7S9DAR0)
  GDP-beta-L-fucose + NADP(+) = GDP-4-dehydro-alpha-D-rhamnose + NADPH + H(+) [RHEA:18885]
